Organism: Acinetobacter rudis CIP 110305. Proteins placed by automatic annotation (unreviewed entries).

Sub-pathway: ppGpp from GDP
Step 1 of 1: guanosine-3',5'-bis(diphosphate) 3'-diphosphatase (EC 3.1.7.2). Genes: F945_00343 (S3NLM5)
  guanosine 3',5'-bis(diphosphate) + H2O = GDP + diphosphate + H(+) [RHEA:14253]

Pathway: ppGpp biosynthesis (purine metabolism) in Acinetobacter rudis CIP 110305.
